xylitol degradation

Organism: Zea mays CML277
Source: MaizeGDB_E2P2_CML277 E2P2 pathway table (computationally predicted pathway/genome database)

Identifier: LARABITOLUTIL-PWY
Synonyms: L-arabitol and xylitol utilization; L-arabitol and xylitol degradation
Pathway class: Xylitol Degradation
Linked pathways: D-xylulose 5-phosphate -> pentose phosphate pathway (non-oxidative branch)
Evidence in the reference record: computational

Reactions in order:
1. NAD+ + xylitol => D-xylulose + NADH + H+ (EC 1.1.1.9; D-XYLULOSE-REDUCTASE-RXN)
   enzyme: D-xylulose reductase, encoded by Zm00024ab214170
2. D-xylulose + ATP => H+ + D-xylulose 5-phosphate + ADP (EC 2.7.1.17; XYLULOKIN-RXN)
   enzyme: xylulokinase, encoded by Zm00024ab111590

Genes (2): Zm00024ab214170, Zm00024ab111590
